One subsystem of EMBL GEMs Aquimarina spongiae DSM 22623, a genome-scale metabolic model of Aquimarina spongiae DSM 22623: 7 reactions and 12 genes.
The model file names no subsystems; reactions are grouped by the subsystem or pathway that their identifiers have in BiGG, VMH, KEGG or MetaCyc, so a group may be only a fragment of its pathway.

1. Alanine racemase, EC 5.1.1.1
   L-Alanine <=> D-Alanine  (cytosol)
   Genes: WP_073316134.1 or WP_073316488.1

2. D-Amino acid dehydrogenase, EC 1.4.99.1
   D-Alanine + Flavin adenine dinucleotide oxidized + H2O => Flavin adenine dinucleotide reduced + Ammonium + Pyruvate  (cytosol)
   Genes: WP_073318004.1

3. L-alanine transaminase, EC 2.6.1.2
   2-Oxoglutarate + L-Alanine <=> L-Glutamate + Pyruvate  (cytosol)
   Genes: WP_073315485.1 or WP_073317314.1

4. Aspartate transaminase, EC 2.6.1.1
   2-Oxoglutarate + L-Aspartate <=> L-Glutamate + Oxaloacetate  (cytosol)
   Genes: WP_073313149.1 or WP_073315485.1 or WP_073317314.1 or WP_073320198.1 or WP_073321538.1

5. L-asparaginase, EC 3.5.1.38
   L-Asparagine + H2O => L-Aspartate + Ammonium  (periplasm)
   Genes: WP_073315704.1

6. L-asparaginase, EC 3.5.1.38
   L-Asparagine + H2O => L-Aspartate + Ammonium  (cytosol)
   Genes: WP_073315704.1 or WP_073320124.1

7. Asparagine synthase (glutamine-hydrolysing), EC 6.3.5.4
   L-Aspartate + ATP + L-Glutamine + H2O => AMP + L-Asparagine + L-Glutamate + H+ + Diphosphate  (cytosol)
   Genes: WP_073321018.1 or WP_073322140.1

Subsystem: Alanine and Aspartate Metabolism